Organism: Canis familiaris

Inferred computationally, by protein orthology, from the curated human pathway; names of forms and residue numbers follow that pathway's proteins.

Steps in order:

(1) Transport of L1 into endosomes
Equation: L1:AP-2 Clathrin complex → L1:AP-2 Clathrin complex
Location: clathrin-coated endocytic vesicle
Where:
  L1:AP-2 Clathrin complex = complex of Ghost homologue of L1CAM, SH3GL2, Clathrin:AP-2 complex
  Clathrin:AP-2 complex = complex of Clathrin, AP-2 complex
  Clathrin = complex of 3 CLTC, 3 CLTA
  AP-2 complex = complex of AP2S1, Adaptor protein complex 2 (AP-2) large adaptins, Ghost homologue of AP2B1, AP2M1
  Adaptor protein complex 2 (AP-2) large adaptins = any of AP2A1, AP2A2(1-939)
PMID: 16330023, 9651214, 10804209
Leads to: step 2

(2) Phosphorylation of L1 by ERK
Equation: ATP [cytosol] + L1:AP-2 Clathrin complex [clathrin-coated endocytic vesicle] + phospho-MAPK1 [cytosol] → pL1 (S1204, 1248):ERK2:clathrin-dynamin complex [endosome] + ADP [cytosol]
Catalyst: phospho-MAPK1 [cytosol], MAP kinase activity (EC 2.7.11.24)
Where:
  phospho-MAPK1: with O-phospho-L-threonine at 185, O4'-phospho-L-tyrosine at 187
  pL1 (S1204, 1248):ERK2:clathrin-dynamin complex = complex of SH3GL2, phospho-MAPK1, Clathrin:AP-2 complex, Ghost homologue of p-S1204,S1248-L1CAM
PMID: 17151951, 10608864, 10818153

Members (8): AP2A1, AP2A2, AP2M1, AP2S1, CLTA, CLTC, MAPK1, SH3GL2

Pathway: Recycling pathway of L1
Reactome R-CFA-437239

Parent pathway: L1CAM interactions

PMID: 11717353, 14709786, 10804209